Organism: Haloarcula taiwanensis. Proteins placed by automatic annotation (unreviewed entries).

Other members. Genes: BVU17_08170 (A0A2H4ZYE0)

Pathway: fatty acid beta-oxidation (lipid metabolism) in Haloarcula taiwanensis.
